Glycolysis in Bradyrhizobium rifense

Class: Carbohydrate degradation. Proteins placed by automatic annotation (unreviewed entries).

Sub-pathway: D-glyceraldehyde 3-phosphate and glycerone phosphate from D-glucose
Step 2 of 4: glucose-6-phosphate isomerase (EC 5.3.1.9). Genes: tal (FXB40_14240, A0A5D3KJ56)
  alpha-D-glucose 6-phosphate = beta-D-fructose 6-phosphate [RHEA:11816]
Step 3 of 4: diphosphate--fructose-6-phosphate 1-phosphotransferase (EC 2.7.1.90). Genes: pfp (FXB40_23425, A0A5D3K9M5)
  beta-D-fructose 6-phosphate + diphosphate = beta-D-fructose 1,6-bisphosphate + phosphate + H(+) [RHEA:13613]
Step 4 of 4: fructose-bisphosphate aldolase (EC 4.1.2.13). Genes: FXB40_32375 (A0A5D3KHH0), FXB40_10310 (A0A5D3KVK5), FXB40_10315 (A0A5D3KVY5)
  beta-D-fructose 1,6-bisphosphate = D-glyceraldehyde 3-phosphate + dihydroxyacetone phosphate [RHEA:14729]

Sub-pathway: D-glyceraldehyde 3-phosphate from glycerone phosphate
Step 1 of 1: triose-phosphate isomerase (EC 5.3.1.1). Genes: tpiA (FXB40_29010, A0A5D3KJ29)
  D-glyceraldehyde 3-phosphate = dihydroxyacetone phosphate [RHEA:18585]

Sub-pathway: pyruvate from D-glyceraldehyde 3-phosphate
Step 2 of 5: phosphoglycerate kinase (EC 2.7.2.3). Genes: pgk (FXB40_10305, A0A5D3KQC4)
  (2R)-3-phosphoglycerate + ATP = (2R)-3-phospho-glyceroyl phosphate + ADP [RHEA:14801]
Step 3 of 5: phosphoglycerate mutase (2,3-diphosphoglycerate-dependent) (EC 5.4.2.11); phosphoglycerate mutase (2,3-diphosphoglycerate-independent) (EC 5.4.2.12). Genes: gpmA (FXB40_37025, A0A5D3K2W9)
  (2R)-2-phosphoglycerate = (2R)-3-phosphoglycerate [RHEA:15901]
Step 4 of 5: phosphopyruvate hydratase (EC 4.2.1.11). Genes: eno (FXB40_29085, A0A5D3KBL7)
  (2R)-2-phosphoglycerate = phosphoenolpyruvate + H2O [RHEA:10164]
Step 5 of 5: pyruvate kinase (EC 2.7.1.40). Genes: pyk (FXB40_09735, A0A5D3KVN6)
  pyruvate + ATP = phosphoenolpyruvate + ADP + H(+) [RHEA:18157]
